Pathway: Phosphotransferase system (PTS) - Dellaglioa kimchii
KEGG pathway dki02060
Organism: Dellaglioa kimchii (Prokaryotes > Bacteria > Bacilli > Dellaglioa)
The steps and any description are KEGG's general ones. This genome's genes are matched to them by orthology.
Only part of this genome's gene assignments is listed here.
Class: Environmental Information Processing > Membrane transport

Interactions and regulation (reference wiring, genes placed by orthology):
  Key: -> activation, -| inhibition, => induced expression, =| repressed expression, --- binding, -+- dissociation, ..> indirect effect, -/- lost interaction, ... state change.
  pfkB is linked to beta-D-Fructose 1,6-bisphosphate (relation type not given)
  N-Acetyl-D-glucosamine is linked to nagE (relation type not given)
  nagE is linked to N-Acetyl-D-glucosamine 6-phosphate (relation type not given)

Genes:
  pfkB (ACE83Q_01745): 1-phosphofructokinase [K00882; EC 2.7.1.56]
  nagE (ACE83Q_05530): N-acetylglucosamine PTS system EIICBA or EIICB component [K02804; EC 2.7.1.193]
  ptsP (ACE83Q_00340): phosphoenolpyruvate-protein phosphotransferase (PTS system enzyme I) [K08483; EC 2.7.3.9]
